MapMan bin: Protein modification > phosphorylation > protein serine/threonine phosphatase superfamily > PPM/PP2C Mn/Mg-dependent phosphatase families > clade G phosphatase (DBP)
Species: Zea mays
Database: MapMan bin assignment (MapMan store resource 537)
Identifier: 18.4.25.2.7
Parent bin: Protein modification > phosphorylation > protein serine/threonine phosphatase superfamily > PPM/PP2C Mn/Mg-dependent phosphatase families

Genes assigned to this bin (8):
- LOC100502328 (DBP transcription factor)
- LOC100384116 (uncharacterized LOC100384116)
- LOC100273199 (uncharacterized LOC100273199)
- LOC100280758 (Ca2+/calmodulin-dependent protein kinase phosphatase)
- LOC100217306 (uncharacterized LOC100217306)
- LOC100193064 (uncharacterized LOC100193064)
- LOC100191216 (uncharacterized LOC100191216)
- LOC100279979 (uncharacterized LOC100279979)
